Pathway: Ribosome - Staphylococcus condimenti
KEGG pathway scv03010
Organism: Staphylococcus condimenti (Prokaryotes > Bacteria > Bacilli > Staphylococcus)
Derived from the reference map by orthology, which does not show that the pathway is active here.
Class: Genetic Information Processing > Translation

Genes:
  A4G25_01930: 30S ribosomal protein S1 [K02945]
  A4G25_02975: 30S ribosomal protein S2 [K02967]
  A4G25_11475: 30S ribosomal protein S3 [K02982]
  A4G25_00885: 30S ribosomal protein S4 [K02986]
  A4G25_11530: 30S ribosomal protein S5 [K02988]
  A4G25_07695: 30S ribosomal protein S6 [K02990]
  A4G25_06650: 30S ribosomal protein S7 [K02992]
  A4G25_11515: 30S ribosomal protein S8 [K02994]
  A4G25_11610: 30S ribosomal protein S9 [K02996]
  A4G25_11440: 30S ribosomal protein S10 [K02946]
  A4G25_11570: 30S ribosomal protein S11 [K02948]
  A4G25_06655: 30S ribosomal protein S12 [K02950]
  A4G25_11565: 30S ribosomal protein S13 [K02952]
  A4G25_02580: 30S ribosomal protein S14 [K02954]
  rpsN (A4G25_11510): 30S ribosomal protein S14 [K02954]
  A4G25_02870: 30S ribosomal protein S15 [K02956]
  rpsP (A4G25_03075): 30S ribosomal protein S16 [K02959]
  A4G25_11490: 30S ribosomal protein S17 [K02961]
  A4G25_07685: 30S ribosomal protein S18 [K02963]
  A4G25_11465: 30S ribosomal protein S19 [K02965]
  A4G25_01430: 30S ribosomal protein S20 [K02968]
  A4G25_01480: 30S ribosomal protein S21 [K02970]
  A4G25_06695: 50S ribosomal protein L1 [K02863]
  rplB (A4G25_11460): 50S ribosomal protein L2 [K02886]
  A4G25_11445: 50S ribosomal protein L3 [K02906]
  A4G25_11450: 50S ribosomal protein L4 [K02926]
  A4G25_11505: 50S ribosomal protein L5 [K02931]
  A4G25_11520: 50S ribosomal protein L6 [K02933]
  rplL (A4G25_06685): 50S ribosomal protein L7/L12 [K02935]
  A4G25_07890: 50S ribosomal protein L9 [K02939]
  A4G25_06690: 50S ribosomal protein L10 [K02864]
  A4G25_06700: 50S ribosomal protein L11 [K02867]
  A4G25_11605: 50S ribosomal protein L13 [K02871]
  A4G25_11495: 50S ribosomal protein L14 [K02874]
  A4G25_11540: 50S ribosomal protein L15 [K02876]
  A4G25_11480: 50S ribosomal protein L16 [K02878]
  A4G25_11580: 50S ribosomal protein L17 [K02879]
  A4G25_11525: 50S ribosomal protein L18 [K02881]
  A4G25_03060: 50S ribosomal protein L19 [K02884]
  A4G25_01075: 50S ribosomal protein L20 [K02887]
  A4G25_01180: 50S ribosomal protein L21 [K02888]
  A4G25_11470: 50S ribosomal protein L22 [K02890]
  A4G25_11455: 50S ribosomal protein L23 [K02892]
  A4G25_11500: 50S ribosomal protein L24 [K02895]
  A4G25_06985: 50S ribosomal protein L25/general stress protein Ctc [K02897]
  A4G25_01190: 50S ribosomal protein L27 [K02899]
  A4G25_03160: 50S ribosomal protein L28 [K02902]
  A4G25_11485: 50S ribosomal protein L29 [K02904]
  A4G25_11535: 50S ribosomal protein L30 [K02907]
  rpmE2 (A4G25_12050): 50S ribosomal protein L31 [K02909]
  rpmF (A4G25_03945): 50S ribosomal protein L32 [K02911]
  A4G25_02585: 50S ribosomal protein L33 [K02913]
  A4G25_07815: 50S ribosomal protein L34 [K02914]
  rpmI (A4G25_01070): 50S ribosomal protein L35 [K02916]
  rpmJ (A4G25_11560): 50S ribosomal protein L36 [K02919]
  A4G25_06660: ribosomal protein L7Ae [K07590]
  A4G25_11795: 16S ribosomal RNA [K01977]
  A4G25_00185: 16S ribosomal RNA [K01977]
  A4G25_06835: 16S ribosomal RNA [K01977]
  A4G25_06850: 16S ribosomal RNA [K01977]
  A4G25_12350: 16S ribosomal RNA [K01977]
  A4G25_07125: 16S ribosomal RNA [K01977]
  A4G25_06825: 23S ribosomal RNA [K01980]
  A4G25_07120: 23S ribosomal RNA [K01980]
  A4G25_12355: 23S ribosomal RNA [K01980]
  A4G25_06845: 23S ribosomal RNA [K01980]
  A4G25_11800: 23S ribosomal RNA [K01980]
  A4G25_00200: 23S ribosomal RNA [K01980]
  rrf (A4G25_00205): 5S ribosomal RNA [K01985]
  rrf (A4G25_06820): 5S ribosomal RNA [K01985]
  rrf (A4G25_06840): 5S ribosomal RNA [K01985]
  rrf (A4G25_06895): 5S ribosomal RNA [K01985]
  rrf (A4G25_07115): 5S ribosomal RNA [K01985]
  rrf (A4G25_11805): 5S ribosomal RNA [K01985]
